Organism: Anoxybacillus tengchongensis. Proteins placed by automatic annotation (unreviewed entries).

Sub-pathway: 7,8-diaminononanoate from 8-amino-7-oxononanoate (SAM route)
Step 1 of 1: adenosylmethionine--8-amino-7-oxononanoate transaminase (EC 2.6.1.62). Genes: bioA (HNQ82_000324, A0A7W9YNY1)
  (8S)-8-amino-7-oxononanoate + S-adenosyl-L-methionine = S-adenosyl-4-methylsulfanyl-2-oxobutanoate + (7R,8S)-7,8-diammoniononanoate [RHEA:16861]

Sub-pathway: biotin from 7,8-diaminononanoate
Step 1 of 2: dethiobiotin synthase (EC 6.3.3.3). Genes: bioD (HNQ82_000323, A0A7W9YNP7)
  (7R,8S)-7,8-diammoniononanoate + CO2 + ATP = (4R,5S)-dethiobiotin + ADP + phosphate + 3 H(+) [RHEA:15805]
  (7R,8S)-8-amino-7-(carboxyamino)nonanoate + ATP = (4R,5S)-dethiobiotin + ADP + phosphate + H(+) [RHEA:63684]
Step 2 of 2: biotin synthase (EC 2.8.1.6). Genes: bioB (HNQ82_001130, A0A7X0DA10)
  (4R,5S)-dethiobiotin + (sulfur carrier)-SH + 2 reduced [2Fe-2S]-[ferredoxin] + 2 S-adenosyl-L-methionine = (sulfur carrier)-H + biotin + 2 5'-deoxyadenosine + 2 L-methionine + 2 oxidized [2Fe-2S]-[ferredoxin] [RHEA:22060]

Not placed at a step:
Member: malonyl-[acyl-carrier protein] O-methyltransferase (EC 2.1.1.197). Genes: bioC (HNQ82_000418, A0A7X0D8I6)
  malonyl-[ACP] + S-adenosyl-L-methionine = malonyl-[ACP] methyl ester + S-adenosyl-L-homocysteine [RHEA:17105]
Member: 8-amino-7-oxononanoate synthase (EC 2.3.1.47). Genes: HNQ82_000416 (A0A7W9YQ29)
  6-carboxyhexanoyl-[ACP] + L-alanine + H(+) = (8S)-8-amino-7-oxononanoate + holo-[ACP] + CO2 [RHEA:42288]

Pathway: biotin biosynthesis (cofactor biosynthesis) in Anoxybacillus tengchongensis.
